One subsystem of ecModel_batch_curated (Yeast-Species-GEMs, ec_Kluyveromyces_marxianus_GEM), a genome-scale metabolic model of Kluyveromyces marxianus: 9 reactions and 4 genes.

1. 4-hydroxy-L-threonine synthase, EC 4.2.3.1
   4-(phosphonooxy)-L-threonine + H2O => 4-hydroxy-L-threonine + phosphate  (cytoplasm)
   Genes: THR4 [W0TAG0_KLUMD]

2. phosphoserine transaminase, EC 2.6.1.52
   3-phospho-hydroxypyruvate + L-glutamate => 2-oxoglutarate + 3-phospho-serine  (cytoplasm)
   Genes: SER1 [W0T2P5_KLUMD]

3. pyridoxamine 5'-phosphate oxidase, EC 1.4.3.5
   H2O + oxygen + pyridoxamine 5'-phosphate => ammonium + hydrogen peroxide + pyridoxal 5'-phosphate  (cytoplasm)
   Genes: PDX3 [W0TBW9_KLUMD]

4. pyridoxine 5'-phosphate oxidase (reversible), EC 1.4.3.5
   hydrogen peroxide + pyridoxal 5'-phosphate => oxygen + pyridoxine 5'-phosphate  (cytoplasm)
   Genes: PDX3 [W0TBW9_KLUMD]

5. pyridoxine 5'-phosphate oxidase, EC 1.4.3.5
   oxygen + pyridoxine 5'-phosphate => hydrogen peroxide + pyridoxal 5'-phosphate  (cytoplasm)
   Genes: PDX3 [W0TBW9_KLUMD]

6. pyridoxine oxidase, EC 1.4.3.5
   oxygen + pyridoxine => hydrogen peroxide + pyridoxal  (cytoplasm)
   Genes: PDX3 [W0TBW9_KLUMD]

7. pyridoxal oxidase, EC 1.4.3.5
   ammonium + 2 H2O + 0.5 oxygen + pyridoxal => 2 hydrogen peroxide + pyridoxamine  (cytoplasm)
   Genes: PDX3 [W0TBW9_KLUMD]

8. threonine synthase, EC 4.2.3.1
   H2O + O-phospho-L-homoserine => L-threonine + phosphate  (cytoplasm)
   Genes: THR4 [W0TAG0_KLUMD]

9. pyridoxine kinase, EC 2.7.1.35
   ATP + pyridoxine => ADP + H+ + pyridoxine 5'-phosphate  (cytoplasm)
   Genes: BUD16 [W0T6D2_KLUMD]

Subsystem: Vitamin B6 metabolism